Pathway: Pyruvate metabolism - Thiomicrorhabdus immobilis
KEGG pathway tib00620
Organism: Thiomicrorhabdus immobilis (Prokaryotes > Bacteria > other Gammaproteobacteria > Thiomicrorhabdus)
The steps and any description are KEGG's general ones. This genome's genes are matched to them by orthology.
Class: Metabolism > Carbohydrate metabolism

Pyruvate oxidation, pyruvate => acetyl-CoA (module M00307, complete in this genome):
Step 1: Pyruvate + Thiamin diphosphate => 2-(alpha-Hydroxyethyl)thiamine diphosphate. Pyruvate + Thiamin diphosphate <=> 2-(alpha-Hydroxyethyl)thiamine diphosphate + CO2 (R00014, EC 1.2.4.1). Catalysed by pyruvate dehydrogenase E1 component: aceE (THMIRHAM_13170).
Step 2: 2-(alpha-Hydroxyethyl)thiamine diphosphate + Enzyme N6-(lipoyl)lysine <=> [Dihydrolipoyllysine-residue acetyltransferase] S-acetyldihydrolipoyllysine + Thiamin diphosphate (R03270, EC 1.2.4.1). Catalysed by pyruvate dehydrogenase E1 component: aceE.
Step 3: [Dihydrolipoyllysine-residue acetyltransferase] S-acetyldihydrolipoyllysine <=> Acetyl-CoA + Enzyme N6-(dihydrolipoyl)lysine. Acetyl-CoA + Enzyme N6-(dihydrolipoyl)lysine <=> CoA + [Dihydrolipoyllysine-residue acetyltransferase] S-acetyldihydrolipoyllysine (R02569, EC 2.3.1.12). Catalysed by pyruvate dehydrogenase E2 component (dihydrolipoyllysine-residue acetyltransferase): THMIRHAM_13160.
Alternative to steps 1-3: Pyruvate => Acetyl-CoA. Pyruvate + CoA + NAD+ <=> Acetyl-CoA + CO2 + NADH + H+ (R00209, EC 1.2.1.104). Catalysed by pyruvate dehydrogenase E1 component: aceE; dihydrolipoyl dehydrogenase: THMIRHAM_07290, lpdA (THMIRHAM_13150); pyruvate dehydrogenase E2 component (dihydrolipoyllysine-residue acetyltransferase): THMIRHAM_13160.
Step 4: Enzyme N6-(dihydrolipoyl)lysine <=> Enzyme N6-(lipoyl)lysine. Enzyme N6-(dihydrolipoyl)lysine + NAD+ <=> Enzyme N6-(lipoyl)lysine + NADH + H+ (R07618, EC 1.8.1.4). Catalysed by dihydrolipoyl dehydrogenase: THMIRHAM_07290, lpdA.

C4-dicarboxylic acid cycle, NADP - malic enzyme type (module M00172, partly present):
Step 1: Phosphoenolpyruvate => Oxaloacetate. Orthophosphate + Oxaloacetate <=> H2O + Phosphoenolpyruvate + CO2 (R00345, EC 4.1.1.31). Catalysed by phosphoenolpyruvate carboxylase: ppc (THMIRHAM_07240).
Step 2: Oxaloacetate <=> (S)-Malate. Reaction R00343. No gene is listed for this step.
Step 3: (S)-Malate <=> Pyruvate + CO2. (S)-Malate + NADP+ <=> Pyruvate + CO2 + NADPH + H+ (R00216, EC 1.1.1.40). Catalysed by malate dehydrogenase (oxaloacetate-decarboxylating)(NADP+): THMIRHAM_20310.
Step 4: Pyruvate <=> Phosphoenolpyruvate. Reaction R00206. No gene is listed for this step.

Further reactions:
Pyruvate <=> Phosphoenolpyruvate. ATP + Pyruvate + H2O <=> AMP + Phosphoenolpyruvate + Orthophosphate (R00199, EC 2.7.9.2). Catalysed by pyruvate, water dikinase: ppsA (THMIRHAM_16720).
Phosphoenolpyruvate => Pyruvate. ATP + Pyruvate <=> ADP + Phosphoenolpyruvate (R00200, EC 2.7.1.40). Catalysed by pyruvate kinase: THMIRHAM_02890.
Acetate <=> Acetyl adenylate. ATP + Acetate <=> Diphosphate + Acetyl adenylate (R00316, EC 6.2.1.1). Catalysed by acetyl-CoA synthetase: acsA (THMIRHAM_10640).
Acetyl adenylate <=> Acetyl-CoA. Acetyl adenylate + CoA <=> AMP + Acetyl-CoA (R00236, EC 6.2.1.1). Catalysed by acetyl-CoA synthetase: acsA.
Acetyl-CoA => Malonyl-CoA. ATP + Acetyl-CoA + HCO3- <=> ADP + Orthophosphate + Malonyl-CoA (R00742, EC 6.4.1.2). Catalysed by acetyl-CoA carboxylase, biotin carboxylase subunit: THMIRHAM_17760; acetyl-CoA carboxylase carboxyl transferase subunit alpha: accA (THMIRHAM_12050); acetyl-CoA carboxylase carboxyl transferase subunit beta: accD (THMIRHAM_15140); acetyl-CoA carboxylase biotin carboxyl carrier protein: accB (THMIRHAM_17750).
Acetyl-CoA => alpha-Isopropylmalate. alpha-Isopropylmalate + CoA <=> Acetyl-CoA + 3-Methyl-2-oxobutanoic acid + H2O (R01213, EC 2.3.3.13). Catalysed by 2-isopropylmalate synthase: leuA-2 (THMIRHAM_00420), leuA (THMIRHAM_16070).
(R)-Lactate <=> Pyruvate. (R)-Lactate + NAD+ <=> Pyruvate + NADH + H+ (R00704, EC 1.1.1.28). Catalysed by D-lactate dehydrogenase: ldhA (THMIRHAM_20340).
Phosphoenolpyruvate => Pyruvate. Nucleoside triphosphate + Pyruvate <=> NDP + Phosphoenolpyruvate (R02320, EC 2.7.1.40). Catalysed by pyruvate kinase: THMIRHAM_02890.
(S)-Malate <=> Fumarate. (S)-Malate <=> Fumarate + H2O (R01082, EC 4.2.1.2). Catalysed by fumarate hydratase, class II: fumC-2 (THMIRHAM_09220).
(S)-Malate <=> Oxaloacetate. (S)-Malate + FAD <=> Oxaloacetate + FADH2 (R01257, EC 1.1.5.4). Catalysed by malate dehydrogenase (quinone): mqo (THMIRHAM_19380).
(R)-S-Lactoylglutathione => (R)-Lactate. (R)-S-Lactoylglutathione + H2O <=> Glutathione + (R)-Lactate (R01736, EC 3.1.2.6). Catalysed by hydroxyacylglutathione hydrolase: gloB (THMIRHAM_13580).
(R)-S-Lactoylglutathione <=> Methylglyoxal. (R)-S-Lactoylglutathione <=> Glutathione + Methylglyoxal (R02530, EC 4.4.1.5). Catalysed by lactoylglutathione lyase: gloA (THMIRHAM_15380).

Compounds on the reference map, across all species:
Pyruvate; Acetyl-CoA; Acetate; Oxaloacetate; Succinate; Formate; Thiamin diphosphate; Phosphoenolpyruvate; Malonyl-CoA; Acetaldehyde; Fumarate; (S)-Malate; (S)-Lactate; Acetyl phosphate; (R)-Lactate; Acetoacetyl-CoA; (S)-Lactaldehyde; Ethanol; Methylglyoxal; (R)-Lactaldehyde; (R)-2-Hydroxybutane-1,2,4-tricarboxylate; (R)-2-Ethylmalate; alpha-Isopropylmalate; Acetylenedicarboxylate; (R)-S-Lactoylglutathione; 2-Hydroxyethylenedicarboxylate; 2-(alpha-Hydroxyethyl)thiamine diphosphate; Acetyl adenylate; 2-Propylmalate; Enzyme N6-(lipoyl)lysine; Enzyme N6-(dihydrolipoyl)lysine; [Dihydrolipoyllysine-residue acetyltransferase] S-acetyldihydrolipoyllysine

Modules complete in this genome:
Pyruvate oxidation, pyruvate => acetyl-CoA (M00307)

Related pathways:
Glycolysis / Gluconeogenesis; Citrate cycle (TCA cycle); Fatty acid biosynthesis; Alanine, aspartate and glutamate metabolism; Glycine, serine and threonine metabolism; Valine, leucine and isoleucine biosynthesis; Lysine biosynthesis; Glyoxylate and dicarboxylate metabolism; Propanoate metabolism; Butanoate metabolism; Nicotinate and nicotinamide metabolism
